# Inositol phosphate metabolism - Tardibacter chloracetimidivorans
KEGG pathway sphj00562
Organism: Tardibacter chloracetimidivorans (Prokaryotes > Bacteria > Alphaproteobacteria > Tardibacter)
Genes are placed on KEGG's reference pathway by orthology. The organism may not use every step.
Class: Metabolism > Carbohydrate metabolism

[Reactions]
- 1D-myo-Inositol 3-phosphate => myo-Inositol. 1D-myo-Inositol 3-phosphate + H2O <=> myo-Inositol + Orthophosphate (R01187, EC 3.1.3.25). Catalysed by myo-inositol-1(or 4)-monophosphatase: BSL82_12610, BSL82_01805.
- Inositol 1-phosphate => myo-Inositol. Inositol 1-phosphate + H2O <=> myo-Inositol + Orthophosphate (R01185, EC 3.1.3.25). Catalysed by myo-inositol-1(or 4)-monophosphatase: BSL82_12610, BSL82_01805.
- 3-Oxopropanoate => Acetyl-CoA. 3-Oxopropanoate + CoA + NAD+ <=> Acetyl-CoA + CO2 + NADH + H+ (R00705, EC 1.2.1.18, 1.2.1.27). Catalysed by malonate-semialdehyde dehydrogenase (acetylating) / methylmalonate-semialdehyde dehydrogenase: BSL82_10620, BSL82_10755.
- 3-Oxopropanoate => Acetyl-CoA. 3-Oxopropanoate + CoA + NADP+ <=> Acetyl-CoA + CO2 + NADPH + H+ (R00706, EC 1.2.1.18). Catalysed by malonate-semialdehyde dehydrogenase (acetylating) / methylmalonate-semialdehyde dehydrogenase: BSL82_10620, BSL82_10755.
- Glycerone phosphate => D-Glyceraldehyde 3-phosphate. D-Glyceraldehyde 3-phosphate <=> Glycerone phosphate (R01015, EC 5.3.1.1). Catalysed by triosephosphate isomerase (TIM): BSL82_01615.
- 1D-myo-Inositol 3-phosphate => CDP-1L-myo-inositol. CTP + 1D-myo-Inositol 3-phosphate <=> Diphosphate + CDP-1L-myo-inositol (R09669, EC 2.7.7.74). Catalysed by 1L-myo-inositol 1-phosphate cytidylyltransferase: BSL82_01690.
- myo-Inositol 4-phosphate => myo-Inositol. myo-Inositol 4-phosphate + H2O <=> myo-Inositol + Orthophosphate (R01186, EC 3.1.3.25). Catalysed by myo-inositol-1(or 4)-monophosphatase: BSL82_12610, BSL82_01805.
- Phytic acid => D-myo-Inositol 1,2,4,5,6-pentakisphosphate. Phytic acid + H2O <=> D-myo-Inositol 1,2,4,5,6-pentakisphosphate + Orthophosphate (R03371, EC 3.1.3.8). Catalysed by 3-phytase: BSL82_02930.
- D-Glucose 6-phosphate <=> 1D-myo-Inositol 3-phosphate (R07324, EC 5.5.1.4). Catalysed by myo-inositol-1-phosphate synthase: BSL82_06120, BSL82_01695.
